Phosphotransferase system (PTS) - Caldicellulosiruptor kronotskyensis
KEGG pathway ckn02060
Organism: Caldicellulosiruptor kronotskyensis (Prokaryotes > Bacteria > other Bacillota > Caldicellulosiruptor)
Derived from the reference map by orthology, which does not show that the pathway is active here.
Class: Environmental Information Processing > Membrane transport

## Interactions and regulation (reference wiring, genes placed by orthology)
Calkro_2419 [ptsI] activates Calkro_2297 [ptsH]/Calkro_2420 [ptsH]/Calkro_1420 [ptsH] by phosphorylation.
Calkro_2297 [ptsH]/Calkro_2420 [ptsH]/Calkro_1420 [ptsH] activates Calkro_2421 [fruA] by phosphorylation.
Calkro_2423 [fruK] is linked to beta-D-Fructose 1,6-bisphosphate (relation type not given).
Nitrogen is linked to Calkro_2422 [ptsN] (relation type not given).

## Genes
Calkro_2419: phosphoenolpyruvate-protein phosphotransferase [K08483; EC 2.7.3.9]
Calkro_2297: Phosphotransferase system, phosphocarrier protein HPr [K02784]
Calkro_2420: Phosphotransferase system, phosphocarrier protein HPr [K02784]
Calkro_1420: phosphoryl transfer system HPr [K02784]
Calkro_2421: PTS system, fructose subfamily, IIC subunit [K02770; EC 2.7.1.202]
Calkro_2423: 1-phosphofructokinase [K00882; EC 2.7.1.56]
Calkro_2422: putative PTS IIA-like nitrogen-regulatory protein PtsN [K02806; EC 2.7.1.-]
